Organism: Thermoanaerobaculum aquaticum. Proteins placed by automatic annotation (unreviewed entries).

Other members. Genes: EG19_03490 (A0A062Y3B7)

Pathway: protein lipoylation via exogenous pathway (protein modification) in Thermoanaerobaculum aquaticum.
